Clusters of the STRING functional association network
Organism: Cucumis sativus
Each line gives the genes, then the name.

Csa_6G105150, Csa_6G040640, Csa_6G454430, Csa_6G425810, Csa_5G603320, Csa_5G464830, Csa_5G488800, Csa_5G625980, Csa_4G022350, Csa_4G004800, Csa_5G637660, Csa_4G106850, Csa_3G153150, Csa_3G146390, Csa_3G182040, Csa_3G199590, Csa_3G414050, Csa_3G826690, Csa_3G812750, Csa_2G003600, Csa_3G847340, Csa_2G100550, Csa_2G030030, Csa_3G895770, Csa_2G367240, Csa_2G030020, Csa_2G375240, Csa_2G223670, Csa_1G042350, Csa_2G427310, Csa_1G071840, Csa_1G696440 -> Mixed, incl. G0 and Early G1, and E2F transcription factor CC-MB domain
Csa_6G454430, Csa_6G425810, Csa_5G603320, Csa_5G464830, Csa_5G488800, Csa_5G625980, Csa_4G022350, Csa_4G004800, Csa_4G106850, Csa_3G153150, Csa_3G146390, Csa_3G414050, Csa_2G003600, Csa_2G030030, Csa_3G895770, Csa_2G367240, Csa_2G030020, Csa_2G375240, Csa_2G223670, Csa_1G696440 -> G0 and Early G1, and E2F transcription factor CC-MB domain
Csa_6G454430, Csa_5G625980, Csa_4G106850, Csa_3G153150, Csa_3G146390, Csa_2G003600, Csa_3G895770, Csa_2G367240, Csa_2G223670, Csa_1G696440 -> G0 and Early G1, and E2F transcription factor CC-MB domain
Csa_5G625980, Csa_4G106850, Csa_3G153150, Csa_3G895770, Csa_2G367240 -> E2F-DP heterodimerization region, and DIRP domain
Csa_7G190690, Csa_7G407530, Csa_7G451310, Csa_7G061190, Csa_7G448690, Csa_7G405850, Csa_7G446710, Csa_6G147530, Csa_6G080390, Csa_6G445030, Csa_6G399770, Csa_6G505950, Csa_5G139530, Csa_5G571570, Csa_5G523160, Csa_4G095550, Csa_4G011640, Csa_4G426760, Csa_4G179170, Csa_4G418550, Csa_4G418540, Csa_4G593910, Csa_3G129700, Csa_3G128890, Csa_3G119400, Csa_3G391900, Csa_3G147740, Csa_3G890060, Csa_3G843760, Csa_2G033330, Csa_2G070310, Csa_2G372140, Csa_2G315400, Csa_1G031710, Csa_1G701900, Csa_1G597740, Csa_1G599450, Csa_1G642540, Csa_2G122520 -> DnaJ domain, conserved site, and ATP-dependent protein folding chaperone
Csa_5G464830, Csa_5G488800, Csa_3G414050, Csa_2G030030, Csa_2G030020 -> Mixed, incl. DIRP domain, and Tyrosine-protein kinase, catalytic domain
Csa_7G407530, Csa_7G451310, Csa_7G061190, Csa_7G405850, Csa_7G446710, Csa_6G147530, Csa_6G080390, Csa_6G445030, Csa_6G505950, Csa_5G139530, Csa_5G571570, Csa_5G523160, Csa_4G095550, Csa_4G011640, Csa_4G426760, Csa_4G179170, Csa_4G418550, Csa_4G418540, Csa_4G593910, Csa_3G129700, Csa_3G128890, Csa_3G119400, Csa_3G391900, Csa_3G147740, Csa_3G890060, Csa_2G070310, Csa_2G372140, Csa_2G315400, Csa_1G031710, Csa_1G701900, Csa_1G597740, Csa_1G599450, Csa_1G642540, Csa_2G122520 -> ATP-dependent protein folding chaperone, and DnaJ domain, conserved site
Csa_6G040640, Csa_3G199590, Csa_3G826690, Csa_3G847340, Csa_1G042350, Csa_2G427310, Csa_1G071840 -> Mixed, incl. MYB-like transcription factor EOBI/EOBII-like, plant, and Positive regulation of auxin mediated signaling pathway
Csa_7G407530, Csa_7G451310, Csa_7G446710, Csa_6G147530, Csa_6G080390, Csa_6G445030, Csa_5G571570, Csa_4G095550, Csa_4G011640, Csa_4G426760, Csa_4G179170, Csa_4G418550, Csa_4G418540, Csa_4G593910, Csa_3G129700, Csa_3G128890, Csa_3G391900, Csa_3G147740, Csa_2G070310, Csa_2G372140, Csa_2G315400, Csa_1G031710, Csa_1G701900, Csa_1G597740, Csa_1G599450, Csa_1G642540, Csa_2G122520 -> ATP-dependent protein folding chaperone, and DnaJ central domain
Csa_6G105160, Csa_5G171690, Csa_3G592130, Csa_3G165690, Csa_3G828990, Csa_2G302300 -> Mixed, incl. Cell cycle G2/M phase transition, and Flavone metabolic process
Csa_7G407530, Csa_7G446710, Csa_6G445030, Csa_5G571570, Csa_4G095550, Csa_4G011640, Csa_4G418540, Csa_4G593910, Csa_3G129700, Csa_3G391900, Csa_3G147740, Csa_2G070310, Csa_2G372140, Csa_1G031710, Csa_1G642540, Csa_2G122520 -> Mixed, incl. Heat shock protein 70 family, and DnaJ central domain
Csa_7G375780, Csa_6G490050, Csa_6G490090, Csa_5G209490, Csa_2G360620 -> Methyl jasmonate esterase activity, and SANT  SWI3, ADA2, N-CoR and TFIIIB DNA-binding domains
Csa_4G011640, Csa_4G418540, Csa_4G593910, Csa_3G129700, Csa_3G391900, Csa_3G147740, Csa_2G070310, Csa_2G372140, Csa_1G031710, Csa_1G642540 -> Heat shock protein 70 family, and DnaJ central domain
Csa_6G242200, Csa_5G601560, Csa_4G075220, Csa_4G182270, Csa_1G004270, Csa_1G008430, Csa_1G004350, Csa_1G005690, Csa_1G004900, Csa_1G004880, Csa_1G004990, Csa_1G005730, Csa_1G008480, mybys -> Mixed, incl. Carbonic anhydrase, and Histone H4-R3 methylation
Csa_1G004270, Csa_1G004350, Csa_1G005690, Csa_1G004900, Csa_1G004880, Csa_1G004990, Csa_1G005730, Csa_1G008480 -> Mixed, incl. Histone H4-R3 methylation, and E3 ubiquitin-protein ligase SIS3
Csa_6G242200, Csa_5G601560, Csa_4G075220, Csa_4G182270, mybys -> Carbonic anhydrase, and Phosphoenolpyruvate carboxylase activity
Csa_7G043580, Csa_6G518920, Csa_4G010990, Csa_3G606870, Csa_1G575180 -> Mixed, incl. Maintenance of dormancy, and SGNH hydrolase-type esterase domain
Csa_4G418540, Csa_3G129700, Csa_3G391900, Csa_3G147740, Csa_1G031710 -> Hsp70 protein, and Regulation of isopentenyl diphosphate biosynthetic process, methylerythritol 4-phosphate pathway
Csa_6G012300, Csa_7G420800, Csa_6G295940, Csa_5G188900, Csa_3G133250, Csa_3G733320, Csa_2G151060, Csa_2G162130, Csa_2G228410, Csa_2G153590, Csa_2G380600, Csa_1G385040, Csa_1G600790, Csa_1G496800, Csa_1G649800 -> Mixed, incl. Plant self-incompatibility S1, and Gag-polypeptide of LTR copia-type
Csa_7G420800, Csa_6G295940, Csa_3G133250, Csa_3G733320, Csa_2G151060, Csa_2G162130, Csa_2G228410, Csa_2G153590, Csa_1G385040, Csa_1G649800 -> Mixed, incl. Plant self-incompatibility S1, and Gag-polypeptide of LTR copia-type
Csa_7G420800, Csa_6G295940, Csa_3G733320, Csa_2G151060, Csa_2G228410 -> Mixed, incl. Gag-polypeptide of LTR copia-type, and Glyoxal oxidase N-terminus
Csa_6G150590, Csa_6G183200, Csa_6G450390, Csa_5G615310, SPEAR4, Csa_4G642540, Csa_3G748840, Csa_2G021590, Csa_2G021580, Csa_2G343150, Csa_2G361830, Csa_1G651690 -> Mixed, incl. RRM in Demeter, and Histone H3-K18 acetylation
Csa_6G183200, Csa_4G642540, Csa_2G021590, Csa_2G021580, Csa_1G651690 -> Histone H3-K18 acetylation, and Regulation of DNA demethylation
Csa_6G150590, Csa_6G450390, Csa_5G615310, SPEAR4, Csa_3G748840 -> RRM in Demeter
Csa_7G067380, Csa_7G074920, Csa_7G074970, Csa_7G396450, Csa_7G067360, Csa_7G396440, Csa_6G040632, Csa_6G133790, Csa_6G040630, Csa_7G451910, Csa_6G434395, Csa_6G151640, Csa_6G446340, Csa_6G133800, Csa_6G434390, Csa_6G521010, Csa_6G490110, Csa_5G457760, Csa_5G593380, Csa_5G289090, Csa_5G523050, Csa_5G505770, Csa_5G640000, Csa_5G645150, Csa_5G633170, Csa_5G650640, Csa_4G001710, Csa_5G598690, Csa_4G129620, Csa_3G127220, Csa_3G102320, Csa_3G127200, Csa_3G127230, Csa_3G690310, Csa_3G740230, Csa_3G769610, Csa_3G710840, Csa_3G740250, Csa_3G777010, Csa_3G710830, Csa_3G740240, Csa_2G060460, Csa_3G873270, Csa_2G074200, Csa_2G153580, Csa_2G237140, Csa_2G428920, Csa_2G428960, Csa_2G428910, Csa_2G428930, Csa_1G407190, Csa_1G118370, Csa_1G407180, Csa_1G574890 -> ABC transporter transmembrane region, and Methylesterase/Alpha-hydroxynitrile lyase
Csa_7G067380, Csa_7G074920, Csa_7G074970, Csa_7G396450, Csa_7G067360, Csa_7G396440, Csa_6G040632, Csa_6G133790, Csa_6G040630, Csa_7G451910, Csa_6G151640, Csa_6G133800, Csa_6G434390, Csa_6G521010, Csa_6G490110, Csa_5G457760, Csa_5G593380, Csa_5G523050, Csa_5G505770, Csa_5G640000, Csa_5G645150, Csa_5G633170, Csa_5G650640, Csa_4G001710, Csa_5G598690, Csa_4G129620, Csa_3G127220, Csa_3G102320, Csa_3G127200, Csa_3G127230, Csa_3G690310, Csa_3G740230, Csa_3G769610, Csa_3G710840, Csa_3G740250, Csa_3G777010, Csa_3G710830, Csa_3G740240, Csa_2G060460, Csa_3G873270, Csa_2G074200, Csa_2G153580, Csa_2G237140, Csa_2G428920, Csa_2G428960, Csa_2G428910, Csa_2G428930, Csa_1G574890 -> ABC transporter transmembrane region, and Methylesterase/Alpha-hydroxynitrile lyase
Csa_7G067380, Csa_7G074920, Csa_7G074970, Csa_7G396450, Csa_7G067360, Csa_7G396440, Csa_6G040632, Csa_6G133790, Csa_6G040630, Csa_7G451910, Csa_6G133800, Csa_6G521010, Csa_6G490110, Csa_5G457760, Csa_5G593380, Csa_5G523050, Csa_5G505770, Csa_5G640000, Csa_5G645150, Csa_5G650640, Csa_4G001710, Csa_5G598690, Csa_4G129620, Csa_3G127220, Csa_3G127200, Csa_3G127230, Csa_3G690310, Csa_3G740230, Csa_3G769610, Csa_3G710840, Csa_3G740250, Csa_3G777010, Csa_3G710830, Csa_3G740240, Csa_2G060460, Csa_3G873270, Csa_2G074200, Csa_2G237140, Csa_2G428920, Csa_2G428960, Csa_2G428910, Csa_2G428930 -> ABC transporter transmembrane region, and Methylesterase/Alpha-hydroxynitrile lyase
Csa_7G067380, Csa_7G074920, Csa_7G074970, Csa_7G067360, Csa_6G040632, Csa_6G133790, Csa_6G040630, Csa_7G451910, Csa_6G133800, Csa_6G521010, Csa_6G490110, Csa_5G593380, Csa_5G523050, Csa_5G505770, Csa_5G650640, Csa_5G598690, Csa_4G129620, Csa_3G127220, Csa_3G127200, Csa_3G127230, Csa_3G690310, Csa_3G740230, Csa_3G769610, Csa_3G710840, Csa_3G740250, Csa_3G777010, Csa_3G710830, Csa_3G740240, Csa_2G060460, Csa_3G873270, Csa_2G074200, Csa_2G237140, Csa_2G428920, Csa_2G428960, Csa_2G428910, Csa_2G428930 -> ABC transporter transmembrane region, and Methylesterase/Alpha-hydroxynitrile lyase
Csa_7G067380, Csa_7G074920, Csa_7G074970, Csa_6G040632, Csa_6G133790, Csa_6G040630, Csa_7G451910, Csa_6G133800, Csa_6G521010, Csa_6G490110, Csa_5G593380, Csa_5G523050, Csa_5G505770, Csa_5G650640, Csa_5G598690, Csa_4G129620, Csa_3G127220, Csa_3G127200, Csa_3G127230, Csa_3G740230, Csa_3G769610, Csa_3G710840, Csa_3G740250, Csa_3G777010, Csa_3G710830, Csa_3G740240, Csa_2G060460, Csa_2G074200, Csa_2G237140, Csa_2G428960, Csa_2G428910 -> ABC transporter transmembrane region, and Methylesterase/Alpha-hydroxynitrile lyase
Csa_6G040632, Csa_6G133790, Csa_6G040630, Csa_6G133800, Csa_6G521010, Csa_6G490110, Csa_5G593380, Csa_5G523050, Csa_5G505770, Csa_5G598690, Csa_4G129620, Csa_3G127230, Csa_3G740230, Csa_3G769610, Csa_3G710840, Csa_3G740250, Csa_3G777010, Csa_3G710830, Csa_3G740240, Csa_2G060460, Csa_2G074200, Csa_2G428960, Csa_2G428910 -> ABC transporter transmembrane region, and Mitochondrial ABC transporters
Csa_6G133790, Csa_6G133800, Csa_6G521010, Csa_5G593380, Csa_5G523050, Csa_5G598690, Csa_3G769610, Csa_3G740250, Csa_3G777010, Csa_3G740240, Csa_2G060460, Csa_2G074200 -> Type 1 protein exporter, and Mitochondrial ABC transporters
Csa_6G133790, Csa_6G133800, Csa_5G523050, Csa_5G598690, Csa_3G777010 -> Mitochondrial ABC transporters, and Type 1 protein exporter
Csa_6G490110, Csa_3G710840, Csa_3G710830, Csa_2G428960, Csa_2G428910 -> Pigment accumulation in tissues, and ABC-type xenobiotic transporter activity
Csa_7G067380, Csa_7G074920, Csa_7G074970, Csa_7G451910, Csa_5G650640, Csa_3G127220, Csa_3G127200, Csa_2G237140 -> Methyl jasmonate esterase activity, and ABC transporter C family, six-transmembrane helical domain 2
Csa_7G067360, Csa_3G690310, Csa_3G873270, Csa_2G428920, Csa_2G428930 -> Pigment accumulation in tissues, and ABC-type xenobiotic transporter activity
Csa_7G407530, Csa_7G446710, Csa_6G445030, Csa_4G095550, Csa_2G122520 -> Mixed, incl. Modulation by host of viral process, and Chaperone DnaK
Csa_7G396450, Csa_7G396440, Csa_5G457760, Csa_5G640000, Csa_5G645150, Csa_4G001710 -> ABC transporter C family, six-transmembrane helical domain 2, and Mitochondrial phosphate ion transmembrane transport
Csa_7G027260, Csa_6G001740, Csa_6G061750, Csa_6G022380, Csa_6G134890, Csa_6G483320, Csa_6G487570, Csa_3G736580, Csa_3G354500, Csa_2G336110, Csa_1G181360, Csa_1G433110, Csa_1G659590, ABCA19 -> Mixed, incl. Intracellular lipid transport, and ABC transporter, CbiO/EcfA subunit
Csa_7G027260, Csa_6G001740, Csa_6G022380, Csa_3G736580, Csa_1G433110, Csa_1G659590 -> Mixed, incl. Acylglycerol transport, and Suppression of apoptosis
Csa_6G134890, Csa_6G483320, Csa_6G487570, Csa_3G354500, Csa_1G181360, ABCA19 -> Mixed, incl. ABC-transporter extension domain, and Methyladenine glycosylase
